Nitrogen metabolism in unclassified Clostridiales 4 (metagenomic species pangenome msp_0526)
Subsystem of Gut microbiome atlas model msp_0526, a genome-scale metabolic model of unclassified Clostridiales 4 (metagenomic species pangenome msp_0526). It holds 5 reactions.
The model file names no subsystems; reactions are grouped by the subsystem or pathway that their identifiers have in BiGG, VMH, KEGG or MetaCyc, so a group may be only a fragment of its pathway.

reaction | equation | compartment | EC | gene rule | PMID
ATP:carbamate phosphotransferase | ADP + Carbamoylphosphate => ATP + H+ + Carbamate | cytosol | 2.7.2.2 | - | -
reduced ferredoxin:dinitrogen oxidoreductase (ATP-hydrolysing) | 16 H2O + 16 ATP + N2 + 8 Reducedferredoxin <=> 16 ADP + 16 Phosphate + 2 NH3 + 6 H+ + 8 Oxidizedferredoxin + H2 | cytosol | 1.18.6.1 | - | -
ammonium-hydroxide:NADP+ oxidoreductase | H2O + 3 NAD + NH4OH => 3 NADH + 3 H+ + Nitrite | cytosol | 1.7.1.4 | - | -
Ferrocytochrome-c:oxygen oxidoreductase | 2 H+ + Nitrite + Cytochrome c2+ => H2O + Cytochrome c3+ + NO | cytosol | 1.7.2.1 | - | -
ammonia:ferricytochrome-c oxidoreductase | 2 H2O + NH3 + 6 Cytochrome c3+ => 8 H+ + Nitrite + 6 Cytochrome c2+ | cytosol | 1.7.2.2 | - | -